Organism: Nocardiopsis metallicus. Proteins placed by automatic annotation (unreviewed entries).

Sub-pathway: (4-hydroxyphenyl)pyruvate from prephenate (NAD(+) route)
Step 1 of 1: prephenate dehydrogenase (EC 1.3.1.12). Genes: HNR07_000512 (A0A840WBF7)
  prephenate + NAD(+) = 3-(4-hydroxyphenyl)pyruvate + CO2 + NADH [RHEA:13869]

Pathway: L-tyrosine biosynthesis (amino-acid biosynthesis) in Nocardiopsis metallicus.
